Galactose metabolism - Porphyromonas somerae
KEGG pathway psoe00052
Organism: Porphyromonas somerae (Prokaryotes > Bacteria > Bacteroidota > Porphyromonas)
Projected from a reference pathway through KEGG orthologs, so not all of it need apply to this organism.
Class: Metabolism > Carbohydrate metabolism

Galactose degradation, Leloir pathway, galactose => alpha-D-glucose-1P (module M00632, partly present)
Step 1: D-Galactose <=> alpha-D-Galactose (R10619, EC 5.1.3.3). Catalysed by aldose 1-epimerase: CE91St14_11160.
Step 2: alpha-D-Galactose => alpha-D-Galactose 1-phosphate. ATP + alpha-D-Galactose <=> ADP + alpha-D-Galactose 1-phosphate (R01092, EC 2.7.1.6). Catalysed by galactokinase: CE91St14_11180.
Step 3: alpha-D-Galactose 1-phosphate + UDP-glucose <=> UDP-alpha-D-galactose + D-Glucose 1-phosphate. Reaction R00955. No gene is listed for this step.
Step 4: UDP-alpha-D-galactose <=> UDP-glucose. UDP-glucose <=> UDP-alpha-D-galactose (R00291, EC 5.1.3.2). Catalysed by UDP-glucose 4-epimerase: CE91St14_12200.

Further reactions
  D-Tagatose 6-phosphate <=> D-Tagatose 1,6-bisphosphate. D-Tagatose 6-phosphate + ATP <=> D-Tagatose 1,6-bisphosphate + ADP (R03236, EC 2.7.1.11). Catalysed by 6-phosphofructokinase 1: pfkA2 (CE91St14_18280); ATP-dependent phosphofructokinase / diphosphate-dependent phosphofructokinase: pfkA3 (CE91St14_17610).
  D-Tagatose 6-phosphate <=> D-Tagatose 1,6-bisphosphate. CTP + D-Tagatose 6-phosphate <=> CDP + D-Tagatose 1,6-bisphosphate (R03237, EC 2.7.1.11). Catalysed by 6-phosphofructokinase 1: pfkA2.
  D-Tagatose 6-phosphate <=> D-Tagatose 1,6-bisphosphate. UTP + D-Tagatose 6-phosphate <=> UDP + D-Tagatose 1,6-bisphosphate (R03238, EC 2.7.1.11). Catalysed by 6-phosphofructokinase 1: pfkA2.
  D-Tagatose 6-phosphate <=> D-Tagatose 1,6-bisphosphate. ITP + D-Tagatose 6-phosphate <=> IDP + D-Tagatose 1,6-bisphosphate (R03239, EC 2.7.1.11). Catalysed by 6-phosphofructokinase 1: pfkA2.
  Lactose => alpha-D-Glucose + D-Galactose. Lactose + H2O <=> alpha-D-Glucose + D-Galactose (R01678, EC 3.2.1.23). Catalysed by beta-galactosidase: CE91St14_01560, CE91St14_02930, lacZ (CE91St14_05690).
  alpha-D-Glucose <=> alpha-D-Glucose 6-phosphate. ATP + alpha-D-Glucose <=> ADP + alpha-D-Glucose 6-phosphate (R01786, EC 2.7.1.2). Catalysed by glucokinase: CE91St14_19390.
  Galactan => D-Galactose. Galactan + H2O <=> D-Galactose + Galactan (R01105, EC 3.2.1.23). Catalysed by beta-galactosidase: CE91St14_01560, CE91St14_02930, lacZ.
  D-Glucose 1-phosphate <=> alpha-D-Glucose 6-phosphate (R00959, EC 5.4.2.2). Catalysed by phosphoglucomutase: CE91St14_00050.
